Organism: Sphingopyxis lindanitolerans. Proteins placed by automatic annotation (unreviewed entries).

Member: cytochrome-c oxidase (EC 7.1.1.9). Genes: ccoN (CVO77_14315, A0A2S8B4F3), ctaD (CVO77_05360, A0A2S8B6B7)
  4 Fe(II)-[cytochrome c] + O2 + 8 H(+)(in) = 4 Fe(III)-[cytochrome c] + 2 H2O + 4 H(+)(out) [RHEA:11436]
Other members. Genes: ccoP (CVO77_14330, A0A2S8B1M3)

Pathway: oxidative phosphorylation (energy metabolism) in Sphingopyxis lindanitolerans.
